resveratrol biosynthesis

Organism: Zea mays M37W
Source: MaizeGDB_E2P2_M37W E2P2 pathway table (computationally predicted pathway/genome database)

Reaction steps:
1. 2 H+ + (E)-4-coumaroyl-CoA + H2O + 3 malonyl-CoA => 4 coenzyme A + 3 CO2 + p-coumaroyltriacetate (EC 2.3.1; RXN-7577)
   no enzyme is linked to this step in the database
2. H+ + (E)-4-coumaroyl-CoA + 2 malonyl-CoA => bis-noryangonin + 3 coenzyme A + 2 CO2 (EC 2.3.1; RXN-7575)
   no enzyme is linked to this step in the database
3. 3 H+ + (E)-4-coumaroyl-CoA + 3 malonyl-CoA => trans-resveratrol + 4 coenzyme A + 4 CO2 (EC 2.3.1.95; RXN-87)
   enzyme: trihydroxystilbene synthase, encoded by Zm00032ab204720
4. p-coumaroyltriacetate => p-coumaroyltriacetic acid lactone + H2O (RXN-7578; spontaneous)
   follows step 1

Genes (1): Zm00032ab204720

Identifier: PWY-84
Pathway class: Stilbene Biosynthesis; Stilbene Phytoalexin Biosynthesis
Linked pathways: (E)-4-coumaroyl-CoA -> phenylpropanoid biosynthesis
Evidence in the reference record: computational

Summary (from the reference record of this pathway):
General background: Resveratrol (3,5,4'-trihydroxystilbene) is the major polyphenol produced in a restricted number of plant genera with Vitis, Arachis and Pinus as the prime representatives where it is formed as a general response to biotic and abiotic stress. Resveratrol has been recognized as a stilbene-type phytoalexin [PMID 8421520] [PMID 9127691] and represents a parent compound of a family of molecules such as glucosides (e.g. piceid) [PMID 12697026], methylated derivatives (e.g. pterostilbene) and oligomers (α-viniferin, ε-viniferin) [PMID 10552833] with some of them expressing a higher fungicide toxicity than resveratrol itself. The enzyme, stilbene synthase (STS), catalyzing the formation of either resveratrol from p-coumaryl-CoA and/or pinosylvin (pinosylvin metabolism) from cinnamoyl-CoA belongs to the plant specific polyketide synthases and is closely related to the chalcone synthase(s) (CHS) [PMID 2033084] [PMID 8083886]. However, and although both enzymes use the same condensation mechanism up to the tetraketide intermediate the ring closure is different leading to resveratrol via a aldol-type cyclization and decarboxylation (STS) and to naringenin chalcone by means of a Claisen-type cyclization (CHS) [PMID 11432743]. While chalcone synthase is present in most higher plants stilbene synthase has a much more resticted distribution in the plant kingdom. It has been demonstrated that CHS and STS share a high similarity on the DNA and protein level [PMID 2450022] and that the enzyme(s) activity and specificity can be altered by just a few changes on the nucleotide level [PMID 2200709] [PMID 2033084] [PMID 1400374] [PMID 8083886]. Stilbenes have been shown to possess a number of attributes that makes them a desirable compound class for genetic engineering. The introduction of stilbene synthase to plant species devoid of this enzymes leads to the formation of resveratrol [PMID 2103451] and its 3-O-glucosid (piceid) [PMID 8421520], at the same time diminishing the content of the antinutritive sinapate esters in Brassica napus [PMID 16160820] (sinapate ester biosynthesis) or enhancing the tolerance against the grapevine mold Botrytis cinera [PMID 11432907]. The often observed glucosylation of resveratrol has been discussed as protective measure to prevent molecules from enzymic oxidation and therefore extending the half-life of these compounds in the cell [PMID 12697026]. The increase or introduction of resveratrol and its derivatives in plants is highly beneficial for the human diet since stilbenes have been demonstrated to have cardioprotective effects and anticancer properties [PMID 15517885] [PMID 9127691]. About the pathway: Resveratrol is synthesized from p-coumaroyl-CoA and 3 molecules of malonyl-CoA. The enzyme stilbene (or resveratrol) synthase is not very specific and can also accept other CoA esters, aliphatic as well as aromatic ones as primers for poylyketide synthesis including substrates not being present in plants [PMID 12620343] [PMID 11432743]. It is therefore considered as one of the major generators of carbon skeleton diversity in natural products. A common observation for this type of reactions is the occurrence of derailment products such as bis-noryangonin and p-coumaroyltriacetic acid lactone. The formation of bis-noryangonin has been detected in most stilbene synthase catalyzed reactions [PMID 12620343] [PMID 11432743] and has been described as an artificial bye-product of the chalcone/stilbene synthase reaction after the addition of 2 malonyl-CoA [PMID 1155951]. However, the enzyme responsible for the catalysis of bisnoryangonin, i.e. styrylpyrone synthase has been partially purified from Equisetum arvense and demonstrated to be different from chalcone oder stilbene synthase. The enzyme also accepts with lower efficiency caffeoyl-CoA which leads to the formation of hispidin (hispidin) representing another styrylpyrone detected in this more primitive gametophyte. The formation of p-coumaroyltriacetic acid lactone is catalyzed by a novel enzyme distinct from stilbene synthase [PMID 10469148]. The enzyme converts p-coumaryl-CoA and 3 molecules of malonyl-CoA to a novel pyrone, a linear tetraketide which has been elongated but not cyclized, i.e. p-coumaroyltriacetate. The final cyclization to p-coumaryltriacetic acid lactone occurs spontaneously.
